Proteus mirabilis XH1568

Carbohydrate-active enzymes of this genome, by CAZy family (locus or protein name [GenBank protein]).
Taxonomy ID: 584
Lineage: cellular organisms; Bacteria; Pseudomonadati; Pseudomonadota; Gammaproteobacteria; Enterobacterales; Morganellaceae; Proteus
Glycoside Hydrolases (GH) in 23 proteins; GlycosylTransferases (GT) in 38 proteins; Polysaccharide Lyases (PL) in 2 proteins; Carbohydrate Esterases (CE) in 3 proteins; Auxiliary Activitys (AA) in 1 proteins; Carbohydrate-Binding Modules (CBM) in 3 proteins

GH3 (1): G9Q98_07305 (NagZ) [QIM24601.1]
GH4 (1): G9Q98_17670 [QIM26516.1]
GH8 (1): G9Q98_18400 [QIM26647.1]
GH23 (4): G9Q98_07835 [QIM24700.1]; G9Q98_12105 (MltF) [QIM25505.1]; G9Q98_04620 (MltC) [QIM24111.1]; G9Q98_03050 (SltY) [QIM23816.1]
GH23+CBM50+CBM50 (1): G9Q98_04145 (MltD) [QIM24025.1]
GH24 (2): G9Q98_05550 [QIM24274.1]; G9Q98_07475 [QIM26720.1]
GH32 (1): G9Q98_13685 [QIM25789.1]
GH33 (1): G9Q98_17600 [QIM26502.1]
GH65 (1): G9Q98_04460 [QIM24085.1]
GH73 (3): G9Q98_02515 [QIM23718.1]; G9Q98_16260 [QIM26245.1]; G9Q98_10800 (FlgJ) [QIM25271.1]
GH102 (1): G9Q98_14265 (MltA) [QIM25895.1]
GH103 (1): G9Q98_08350 [QIM24799.1]
GH105 (1): G9Q98_13300 [QIM25719.1]
GH154 (1): G9Q98_13365 [QIM25732.1]
GHnc (3): G9Q98_15840 [QIM26172.1]; G9Q98_14880 [QIM26010.1]; G9Q98_07265 (MltG) [QIM24593.1]
GT2 (9): G9Q98_00155 [QIM23294.1]; G9Q98_13155 (BcsA) [QIM25691.1]; G9Q98_00280 [QIM23319.1]; G9Q98_00265 [QIM23316.1]; G9Q98_15465 [QIM26105.1]; G9Q98_00285 [QIM23320.1]; G9Q98_07920 (ArnC) [QIM24715.1]; G9Q98_18370 (BcsA) [QIM26641.1]; G9Q98_00490 [QIM23359.1]
GT4 (7): G9Q98_00170 [QIM23297.1]; G9Q98_00120 [QIM23288.1]; G9Q98_00355 [QIM23333.1]; G9Q98_00165 [QIM23296.1]; G9Q98_00350 [QIM23332.1]; G9Q98_00130 [QIM23290.1]; G9Q98_00135 [QIM23291.1]
GT9 (4): G9Q98_00195 (RfaF) [QIM23302.1]; G9Q98_00185 [QIM23300.1]; G9Q98_00190 (RfaC) [QIM23301.1]; G9Q98_00175 (RfaQ) [QIM23298.1]
GT19 (1): G9Q98_14100 (LpxB) [QIM25863.1]
GT26 (1): G9Q98_01070 (RffM) [QIM23454.1]
GT28 (1): G9Q98_13010 (MurG) [QIM25662.1]
GT30 (1): G9Q98_00160 (WaaA) [QIM23295.1]
GT51 (5): G9Q98_11975 (PbpC) [QIM25479.1]; G9Q98_02880 (MtgA) [QIM23784.1]; G9Q98_04075 (MrcB) [QIM24011.1]; G9Q98_17980 (MrcA) [QIM26574.1]; G9Q98_05655 [QIM24294.1]
GT56 (1): G9Q98_01060 [QIM23452.1]
GT83 (2): G9Q98_07935 (ArnT) [QIM24718.1]; G9Q98_04400 (ArnT) [QIM24073.1]
GT119 (2): G9Q98_05180 (MrdB) [QIM24209.1]; G9Q98_13015 (FtsW) [QIM25663.1]
GT120 (1): G9Q98_01065 (WzyE) [QIM23453.1]
GT121 (1): G9Q98_00140 (RfaL) [QIM23292.1]
GT122 (1): G9Q98_00290 [QIM23321.1]
GTnc (1): G9Q98_00125 [QIM23289.1]
PL8 (2): G9Q98_13285 [QIM25716.1]; G9Q98_13290 [QIM25717.1]
CE9 (2): G9Q98_05355 (NagA) [QIM24236.1]; G9Q98_13315 (NagA) [QIM25722.1]
CE11 (1): G9Q98_12980 (LpxC) [QIM26743.1]
AA10 (1): G9Q98_16235 [QIM26240.1]
CBM50 (2): G9Q98_13900 (NlpD) [QIM25829.1]; G9Q98_08260 (MepM) [QIM24782.1]